Organism: Chlamydomonas reinhardtii
Source: MapMan bin assignment (PLAZA 5.0)

Genes assigned to this bin (1):
- CHLRE_12g513600v5 (uncharacterized protein)

MapMan bin: Protein homeostasis > protein quality control > Hsp90 chaperone system > Hsp90-co-chaperone (SGT1)
Identifier: 19.1.6.3
Parent bin: Protein homeostasis > protein quality control > Hsp90 chaperone system
